MRPL38: predicted functional interactions
Reactome functional interaction network. Organism: Homo sapiens.

MRPL38 has a predicted functional interaction (classifier score) with MTG1 (0.89).